Fatty acid degradation - Candidatus Methylospira mobilis
KEGG pathway mmob00071
Organism: Candidatus Methylospira mobilis (Prokaryotes > Bacteria > other Gammaproteobacteria > Methylospira)
The steps and any description are KEGG's general ones. This genome's genes are matched to them by orthology.
Class: Metabolism > Lipid metabolism

Reactions
  3-Oxohexanoyl-CoA <=> Butanoyl-CoA + Acetyl-CoA. Acetyl-CoA + Butanoyl-CoA <=> CoA + 3-Oxohexanoyl-CoA (R01177, EC 2.3.1.9). Catalysed by acetyl-CoA C-acetyltransferase: F6R98_11955.
  Acetoacetyl-CoA <=> Acetyl-CoA. 2 Acetyl-CoA <=> CoA + Acetoacetyl-CoA (R00238, EC 2.3.1.9). Catalysed by acetyl-CoA C-acetyltransferase: F6R98_11955.
  Acyl-carrier protein + Long-chain fatty acid <=> Long-chain acyl-[acyl-carrier protein]. ATP + Long-chain fatty acid + Acyl-carrier protein <=> AMP + Diphosphate + Long-chain acyl-[acyl-carrier protein] (R01406, EC 6.2.1.20). Catalysed by acyl-[acyl-carrier-protein]-phospholipid O-acyltransferase / long-chain-fatty-acid--[acyl-carrier-protein] ligase: F6R98_17085.
  Primary alcohol <=> Aldehyde. Primary alcohol + NAD+ <=> Aldehyde + NADH + H+ (R00623, EC 1.1.1.1). Catalysed by alcohol dehydrogenase, propanol-preferring: F6R98_14480.
